Pathway: Parkinson disease - Tupaia chinensis (Chinese tree shrew)
KEGG pathway tup05012
Organism: Tupaia chinensis (Chinese tree shrew) (Eukaryotes > Animals > Mammals > Scandentia)
Derived from the reference map by orthology, which does not show that the pathway is active here.
Class: Human Diseases > Neurodegenerative disease

Parkinson disease (PD) is a progressive neurodegenerative movement disorder that results primarily from the death of dopaminergic (DA) neurons in the substantia nigra pars compacta (SNc). Both environmental factors and mutations in familial PD-linked genes such as SNCA, Parkin, DJ-1, PINK1 and LRRK2 are associated with PD pathogenesis. These pathogenic mutations and environmental factors are known to cause disease due to oxidative stress, intracellular Ca2+ homeostasis impairment, mitochondrial dysfunctions and altered protein handling compromising key roles of DA neuronal function and survival. The demise of DA neurons located in the SNc leads to a drop in the dopaminergic input to the striatum, which is hypothesized to impede movement by inducing hypo and hyper activity in striatal spiny projection neurons (SPNs) of the direct (dSPNs) and indirect (iSPNs) pathways in the basal ganglia, respectively.

Interactions and regulation (reference wiring, genes placed by orthology):
* UBA1 group (UBA1, UBA7, 102471324 [UBE1], 102471751 [UBE1]) binds UBA52 group (UBA52, RPS27A, UBB, UBC, 102487892 [RP-L40e], 102489199 [RP-L40e], 102474161 [RP-S27Ae], 102482992 [RP-S27Ae], 106736149 [RP-S27Ae]).
* PRKN has lost its interaction with UBE2L3 group (UBE2L3, UBE2L6, 102470302 [UBE2L3], 102471458 [UBE2L3], 102475704 [UBE2L3], 102484785 [UBE2L3], 102490581 [UBE2L3], 102498130 [UBE2L3], 106736373 [UBE2L3]), the complex of PSMA6 group (PSMA6, PSMA2, PSMA4, PSMA7, PSMA8, PSMA5, PSMA1, PSMA3, PSMB6, PSMB7, PSMB3, PSMB2, PSMB5, PSMB1, PSMB4, 102480926 [PSMA5]) + PSMC2 group (PSMC2, PSMC1, PSMC4, PSMC6, PSMC3, PSMC5, PSMD2, PSMD1, PSMD3, PSMD9, PSMD12, PSMD11, PSMD6, PSMD7, PSMD13, PSMD4, PSMD14, PSMD8, ADRM1, SEM1, 102476534 [SHFM1]), SNCA, GPR37, SEPTIN5 and SNCAIP.
* UBE2L3 group binds UBA52 group.
* UBA52 group binds UBA52 group.
* SNCA inhibits the complex of PSMA6 group + PSMC2 group.
* SNCA inhibits HSPA5.
* HSPA5 inhibits ATF6, ERN1 and EIF2AK3.
* ATF6 induces expression of DDIT3.
* EIF2AK3 activates EIF2S1.
* EIF2S1 activates ATF4.
* ATF4 induces expression of DDIT3.
* ERN1 activates XBP1.
* Adenosine activates ADORA2A.
* ADORA2A activates GNAL/GNAS/102501321 [GNAS].
* GNAL/GNAS/102501321 [GNAS] activates ADCY5.
* ADCY5 activates 3',5'-Cyclic AMP.
* 3',5'-Cyclic AMP activates PRKACA/PRKACB.
* Calcium cation activates CALML6 group (CALML6, CALM1, CALML3, CALML5, CALML4, CALM3, CALM2, CALMODULIN, 102484707 [CALM], 102485493 [CALM]).
* CALML6 group activates CAMK2B group (CAMK2B, CAMK2D, CAMK2A, CAMK2G).
* CAMK2B group activates MAPT by phosphorylation.
* PRKN activates PLCG1.
* PLCG1 activates D-myo-Inositol 1,4,5-trisphosphate and Diacylglycerol.
* D-myo-Inositol 1,4,5-trisphosphate activates ITPR1/ITPR2/ITPR3.
* ITPR1/ITPR2/ITPR3 activates Calcium cation.
* PRKN has lost its interaction with MAOB/MAOA.
* SNCA has lost its interaction with TH.
* Dopamine has lost its interaction with DRD2 and DRD1.
* DRD2 has lost its interaction with GNAI2/GNAI3/GNAI1.
* GNAI2/GNAI3/GNAI1 has lost its interaction with ADCY5.
* DRD1 has lost its interaction with GNAL/GNAS/102501321 [GNAS].
* GNAL/GNAS/102501321 [GNAS] has lost its interaction with ADCY5.
* ADCY5 has lost its interaction with 3',5'-Cyclic AMP.
* 3',5'-Cyclic AMP has lost its interaction with PRKACA/PRKACB.
* SNCA inhibits SLC18A1/SLC18A2.
* Rotenone inhibits NDUFV1 group (NDUFV1, NDUFV2, NDUFV3, NDUFA1, NDUFA2, NDUFA3, COXFA4L2, NDUFA5, NDUFA6, NDUFA7, NDUFA8, NDUFA9, NDUFA10, NDUFAB1, NDUFA11, NDUFA12, NDUFA13, NDUFB1, NDUFB2, NDUFB3, NDUFB4, NDUFB5, NDUFB6, NDUFB7, NDUFB8, NDUFB9, NDUFB10, NDUFB11, NDUFS1, NDUFS2, NDUFS3, NDUFS4, NDUFS5, NDUFS6, NDUFS7, NDUFS8, NDUFC1, NDUFC2, 102468488 [NDUFV2], 102469347 [NDUFV2], 102473868 [NDUFA1], 102500068 [NDUFA1], 102500778 [NDUFA1], 102502899 [NDUFA1], 106733410 [NDUFA1], 102495692 [NDUFA4], 102497601 [NDUFA4], 102500765 [NDUFA4], 102489675 [NDUFA5], 102474234 [NDUFS4]).
* Manganese inhibits SDHA group (SDHA, SDHB, SDHC, 102480188 [SDHD]).
* 1-Methyl-4-phenylpyridinium inhibits NDUFV1 group.
* PINK1 inhibits NDUFV1 group.
* SNCA inhibits NDUFV1 group.
* Calcium cation activates VDAC1 group (VDAC1, SLC25A5, SLC25A6, SLC25A31, SLC25A4, PPIF, VDAC2, VDAC3, 102469729 [SLC25A4S], 102480098 [SLC25A4S], 102490036 [PPIF]).
* VDAC1 group activates 102468854 [CYC] group (102468854 [CYC], 102479545 [CYC], 102492983 [CYC], 102496191 [CYC], 102503296 [CYC], 102503343 [CYC], 106733204 [CYC], 106734104 [CYC], 106734874 [CYC], 106735223 [CYC], 106735631 [CYC], 106735729 [CYC], 106735920 [CYC]).
* 102468854 [CYC] group activates CASP9.
* CASP9 activates CASP3/102487119 [CASP3].
* TRAP1 inhibits 102468854 [CYC] group.
* PINK1 has lost its interaction with HTRA2.
* HTRA2 inhibits 102468854 [CYC] group.
* APAF1 activates CASP9.
* Maneb inhibits UQCRFS1 group (UQCRFS1, CYC1, UQCRC1, UQCRC2, UQCRH, UQCRB, UQCRQ, UQCR11, 102478775 [QCR6], 102476254 [QCR7], 102495148 [QCR9]).
* PINK1 has lost its interaction with PRKN.
* PRKN has lost its interaction with MFN1/MFN2.
* PARK7/102474007 [PARK7] has lost its interaction with BCL2L1.
* BCL2L1 has lost its interaction with BAX.
* BAX activates 102468854 [CYC] group.
* PRKN has lost its interaction with BAX.
* SNCA inhibits KIF5C group (KIF5C, KIF5B, KIF5A, KLC3, KLC1, KLC4, KLC2).
* TUBAL3 group (TUBAL3, TUBA8, TUBA1C, TUBA4A, TUBA3E, TUBA3D, 102470651 [TUBA], 102492330 [TUBA], 102496850 [TUBA], 106733869 [TUBA]) binds TUBB2B group (TUBB2B, TUBB4B, TUBB6, TUBB, TUBB1, TUBB4A, TUBB3, 102471515 [TUBB], 102503050 [TUBB]).
* Reactive oxygen species inhibits KEAP1 and TXN2/TXN/102498629 [TXN].
* TXN2/TXN/102498629 [TXN] inhibits the complex of DAXX + MAP3K5.
* The complex of DAXX + MAP3K5 activates MAPK8/MAPK10/MAPK9.
* KEAP1 inhibits NFE2L2/106735193 [NFE2L2].
* NFE2L2/106735193 [NFE2L2] induces expression of TXN2/TXN/102498629 [TXN].
* DAXX has lost its interaction with PARK7/102474007 [PARK7] and TP53.
* PARK7/102474007 [PARK7] has lost its interaction with the complex of DAXX + MAP3K5, NFE2L2/106735193 [NFE2L2] and TP53.
* TP53 induces expression of DUSP1.

Genes:
* SDHA (102502720): succinate dehydrogenase complex flavoprotein subunit A [K00234; EC 1.3.5.1]
* SDHB (102480936): succinate dehydrogenase complex iron sulfur subunit B [K00235; EC 1.3.5.1]
* SDHC (102502200): succinate dehydrogenase complex subunit C [K00236]
* 102480188: succinate dehydrogenase (ubiquinone) membrane anchor subunit [K00237]
* MAOB (102479142): monoamine oxidase B [K00274; EC 1.4.3.4]
* MAOA (102479553): monoamine oxidase A [K00274; EC 1.4.3.4]
* UQCRFS1 (102472121): cytochrome b-c1 complex subunit Rieske, mitochondrial [K00411; EC 7.1.1.8]
* CYC1 (102491121): ubiquinol-cytochrome c reductase cytochrome c1 subunit [K00413]
* UQCRC1 (102501709): cytochrome b-c1 complex subunit 1, mitochondrial [K00414]
* UQCRC2 (102501413): cytochrome b-c1 complex subunit 2, mitochondrial [K00415]
* 102478775: ubiquinol-cytochrome c reductase subunit 6 [K00416]
* UQCRH (102487394): ubiquinol-cytochrome c reductase subunit 6 [K00416]
* 102476254: ubiquinol-cytochrome c reductase subunit 7 [K00417]
* UQCRB (102497898): ubiquinol-cytochrome c reductase subunit 7 [K00417]
* UQCRQ (102491724): ubiquinol-cytochrome c reductase subunit 8 [K00418]
* 102495148: ubiquinol-cytochrome c reductase subunit 9 [K00419]
* UQCR11 (102497900): ubiquinol-cytochrome c reductase subunit 10 [K00420]
* TH (102482570): tyrosine hydroxylase [K00501; EC 1.14.16.2]
* PLCG1 (102469651): phospholipase C gamma 1 [K01116; EC 3.1.4.11]
* APAF1 (102476798): apoptotic peptidase activating factor 1 [K02084]
* ATP5PB (102472529): ATP synthase, H+ transporting, mitochondrial Fo complex subunit B1 [K02127]
* 102495974: F-type H+-transporting ATPase subunit b [K02127]
* ATP5MC3 (102472698): ATP synthase, H+ transporting, mitochondrial Fo complex subunit C3 (subunit 9) [K02128]
* ATP5MC1 (102489215): ATP synthase, H+ transporting, mitochondrial Fo complex subunit C1 (subunit 9) [K02128]
* 102499286: F-type H+-transporting ATPase subunit c [K02128]
* ATP5MC2 (102500187): ATP synthase, H+ transporting, mitochondrial Fo complex subunit C2 (subunit 9) [K02128]
* 102503044: F-type H+-transporting ATPase subunit c [K02128]
* 102469454: F-type H+-transporting ATPase subunit 6 [K02131]
* 102479194: F-type H+-transporting ATPase subunit 6 [K02131]
* 102481977: F-type H+-transporting ATPase subunit 6 [K02131]
* ATP5PF (102488023): ATP synthase, H+ transporting, mitochondrial Fo complex subunit F6 [K02131]
* 102502731: F-type H+-transporting ATPase subunit 6 [K02131]
* 106736060: F-type H+-transporting ATPase subunit 6 [K02131]
* 106736061: F-type H+-transporting ATPase subunit 6 [K02131]
* ATP5F1A (102481900): ATP synthase, H+ transporting, mitochondrial F1 complex, alpha subunit 1, cardiac muscle [K02132]
* ATP5F1B (102482655): ATP synthase, H+ transporting, mitochondrial F1 complex, beta polypeptide [K02133; EC 7.1.2.2]
* ATP5F1D (102503285): ATP synthase, H+ transporting, mitochondrial F1 complex, delta subunit [K02134]
* ATP5F1E (102488313): ATP synthase, H+ transporting, mitochondrial F1 complex, epsilon subunit [K02135]
* 102471725: F-type H+-transporting ATPase subunit gamma [K02136]
* ATP5F1C (102493793): ATP synthase, H+ transporting, mitochondrial F1 complex, gamma polypeptide 1 [K02136]
* 102502196: F-type H+-transporting ATPase subunit gamma [K02136]
* ATP5PO (102489108): ATP synthase, H+ transporting, mitochondrial F1 complex, O subunit [K02137]
* 102482125: F-type H+-transporting ATPase subunit d [K02138]
* ATP5PD (102500792): ATP synthase, H+ transporting, mitochondrial Fo complex subunit D [K02138]
* 102501043: F-type H+-transporting ATPase subunit d [K02138]
* 106733280: F-type H+-transporting ATPase subunit d [K02138]
* 106733668: F-type H+-transporting ATPase subunit d [K02138]
* 106733877: F-type H+-transporting ATPase subunit d [K02138]
* BAX (102471776): BCL2 associated X, apoptosis regulator [K02159]
* CALML6 (102468681): calmodulin like 6 [K02183]
* CALM1 (102472462): calmodulin 1 [K02183]
* CALML3 (102475973): calmodulin-like protein 3 [K02183]
* CALML5 (102479773): calmodulin like 5 [K02183]
* CALML4 (102483795): calmodulin like 4 [K02183]
* 102484707: neo-calmodulin-like [K02183]
* 102485493: calmodulin-like [K02183]
* CALM3 (102493041): calmodulin 3 [K02183]
* CALM2 (102493190): calmodulin 2 [K02183]
* CALMODULIN (102495258): calmodulin-alpha [K02183]
* CASP3 (102472926): caspase 3 [K02187; EC 3.4.22.56]
* 102487119: caspase-3-like [K02187; EC 3.4.22.56]
* COX4I1 (102468896): cytochrome c oxidase subunit 4 [K02263]
* COX4I2 (102486208): cytochrome c oxidase subunit 4 [K02263]
* 102499602: cytochrome c oxidase subunit 4 [K02263]
* 102495433: cytochrome c oxidase subunit 5a [K02264]
* 106733330: cytochrome c oxidase subunit 5a [K02264]
* COX5B (102472545): cytochrome c oxidase subunit 5b [K02265]
* COX6A2 (102482351): cytochrome c oxidase subunit 6a [K02266]
* COX6A1 (102499038): cytochrome c oxidase subunit 6a [K02266]
* 102470061: cytochrome c oxidase subunit 6b [K02267]
* 102471301: cytochrome c oxidase subunit 6b [K02267]
* 102473533: cytochrome c oxidase subunit 6b [K02267]
* 102473692: cytochrome c oxidase subunit 6b [K02267]
* COX6B1 (102483128): cytochrome c oxidase subunit 6b [K02267]
* 102485962: cytochrome c oxidase subunit 6b [K02267]
* 102486489: cytochrome c oxidase subunit 6b [K02267]
* 102496921: cytochrome c oxidase subunit 6b [K02267]
* COX6B2 (102499878): cytochrome c oxidase subunit 6b [K02267]
* 102473676: cytochrome c oxidase subunit 6c [K02268]
* 102474121: cytochrome c oxidase subunit 6c [K02268]
* 102477164: cytochrome c oxidase subunit 6c [K02268]
* 102480389: cytochrome c oxidase subunit 6c [K02268]
* 102481250: cytochrome c oxidase subunit 6c [K02268]
* 102483892: cytochrome c oxidase subunit 6c [K02268]
* COX6C (102495237): cytochrome c oxidase subunit 6c [K02268]
* 102495328: cytochrome c oxidase subunit 6c [K02268]
* 102499736: cytochrome c oxidase subunit 6c [K02268]
* 102500176: cytochrome c oxidase subunit 6c [K02268]
* 102502668: cytochrome c oxidase subunit 6c [K02268]
* COX7A2L (102470904): cytochrome c oxidase subunit 7a [K02270]
* COX7A2 (102496006): cytochrome c oxidase subunit 7a [K02270]
* COX7A1 (102502142): cytochrome c oxidase subunit 7a [K02270]
* 102475894: cytochrome c oxidase subunit 7b [K02271]
* COX7B (102498058): cytochrome c oxidase subunit 7b [K02271]
* COX7C (102491733): cytochrome c oxidase subunit 7c [K02272]
* 102493822: cytochrome c oxidase subunit 7c [K02272]
* 106735671: cytochrome c oxidase subunit 7c [K02272]
* COX8A (102489755): cytochrome c oxidase subunit 8 [K02273]
* 102501939: cytochrome c oxidase subunit 8 [K02273]
* DAXX (102481062): death domain associated protein [K02308]
* PSMA1 (102472336): proteasome subunit alpha 1 [K02725; EC 3.4.25.1]
* PSMA2 (102473895): proteasome subunit alpha 2 [K02726; EC 3.4.25.1]
* PSMA3 (102499689): proteasome subunit alpha 3 [K02727; EC 3.4.25.1]
* PSMA4 (102476264): proteasome subunit alpha 4 [K02728; EC 3.4.25.1]
* PSMA5 (102473391): proteasome subunit alpha 5 [K02729; EC 3.4.25.1]
* 102480926: proteasome subunit alpha type-5-like [K02729; EC 3.4.25.1]
* PSMA6 (102495454): proteasome subunit alpha 6 [K02730; EC 3.4.25.1]
* PSMA7 (102470639): proteasome subunit alpha 7 [K02731; EC 3.4.25.1]
* PSMA8 (102492028): proteasome subunit alpha 8 [K02731; EC 3.4.25.1]
* PSMB1 (102469813): proteasome subunit beta 1 [K02732; EC 3.4.25.1]
* PSMB2 (102486428): proteasome subunit beta 2 [K02734; EC 3.4.25.1]
* PSMB3 (102471732): proteasome subunit beta 3 [K02735; EC 3.4.25.1]
* PSMB4 (102488960): proteasome subunit beta 4 [K02736; EC 3.4.25.1]
* PSMB5 (102475033): proteasome subunit beta 5 [K02737; EC 3.4.25.1]
* PSMB6 (102499183): proteasome subunit beta 6 [K02738; EC 3.4.25.1]
* PSMB7 (102492207): proteasome subunit beta 7 [K02739; EC 3.4.25.1]
* UBA52 (102477411): ubiquitin A-52 residue ribosomal protein fusion product 1 [K02927]
* 102487892: ubiquitin-large subunit ribosomal protein L40e [K02927]
* 102489199: ubiquitin-large subunit ribosomal protein L40e [K02927]
* 102474161: ubiquitin-small subunit ribosomal protein S27Ae [K02977]
* 102482992: ubiquitin-small subunit ribosomal protein S27Ae [K02977]
* RPS27A (102501463): ribosomal protein S27a [K02977]
* 106736149: ubiquitin-small subunit ribosomal protein S27Ae [K02977]
* PSMD2 (102494713): 26S proteasome regulatory subunit N1 [K03028]
* PSMD4 (102493401): 26S proteasome regulatory subunit N10 [K03029]
* PSMD14 (102480922): proteasome 26S subunit, non-ATPase 14 [K03030]
* PSMD8 (102473645): 26S proteasome regulatory subunit N12 [K03031]
* PSMD1 (102482002): 26S proteasome regulatory subunit N2 [K03032]
* PSMD3 (102492736): 26S proteasome regulatory subunit N3 [K03033]
* PSMD12 (102490295): 26S proteasome regulatory subunit N5 [K03035]
* PSMD11 (102501142): 26S proteasome regulatory subunit N6 [K03036]
* PSMD6 (102494828): 26S proteasome regulatory subunit N7 [K03037]
* PSMD7 (102495638): 26S proteasome regulatory subunit N8 [K03038]
* PSMD13 (102502788): 26S proteasome regulatory subunit N9 [K03039]
* PSMC2 (102499808): 26S proteasome regulatory subunit T1 [K03061]
* PSMC1 (102487476): 26S proteasome regulatory subunit T2 [K03062]
* PSMC4 (102476929): 26S proteasome regulatory subunit T3 [K03063]
* PSMC6 (102481766): 26S proteasome regulatory subunit T4 [K03064]
* PSMC3 (102477936): 26S proteasome regulatory subunit T5 [K03065]
* PSMC5 (102474495): 26S proteasome regulatory subunit T6 [K03066]
* 102471324: ubiquitin-like modifier-activating enzyme 1 [K03178; EC 6.2.1.45]
* UBA1 (102471511): ubiquitin like modifier activating enzyme 1 [K03178; EC 6.2.1.45]
* 102471751: ubiquitin-like modifier-activating enzyme 1 [K03178; EC 6.2.1.45]
* EIF2S1 (102470650): eukaryotic translation initiation factor 2 subunit alpha [K03237]
* TXN2 (102494671): thioredoxin 2 [K03671]
* 102498629: thioredoxin [K03671]
* TXN (102499666): thioredoxin [K03671]
* NDUFS1 (102470342): NADH:ubiquinone oxidoreductase core subunit S1 [K03934; EC 7.1.1.2]
* NDUFS2 (102502777): NADH:ubiquinone oxidoreductase core subunit S2 [K03935; EC 7.1.1.2]
* NDUFS3 (102481876): NADH:ubiquinone oxidoreductase core subunit S3 [K03936; EC 7.1.1.2]
* NDUFS4 (102473387): NADH:ubiquinone oxidoreductase subunit S4 [K03937]
* 102474234: NADH dehydrogenase (ubiquinone) Fe-S protein 4 [K03937]
* NDUFS5 (102480480): NADH:ubiquinone oxidoreductase subunit S5 [K03938]
* NDUFS6 (102470323): NADH:ubiquinone oxidoreductase subunit S6 [K03939]
* NDUFS7 (102485798): NADH:ubiquinone oxidoreductase core subunit S7 [K03940; EC 7.1.1.2]
* NDUFS8 (102501292): NADH:ubiquinone oxidoreductase core subunit S8 [K03941; EC 7.1.1.2]
* NDUFV1 (102468350): NADH:ubiquinone oxidoreductase core subunit V1 [K03942; EC 7.1.1.2]
* 102468488: NADH dehydrogenase [ubiquinone] flavoprotein 2, mitochondrial-like [K03943; EC 7.1.1.2]
* NDUFV2 (102468578): NADH:ubiquinone oxidoreductase core subunit V2 [K03943; EC 7.1.1.2]
* 102469347: NADH dehydrogenase [ubiquinone] flavoprotein 2, mitochondrial-like [K03943; EC 7.1.1.2]
* NDUFV3 (102467780): NADH:ubiquinone oxidoreductase subunit V3 [K03944]
* 102473868: NADH dehydrogenase (ubiquinone) 1 alpha subcomplex subunit 1 [K03945]
* NDUFA1 (102491460): NADH:ubiquinone oxidoreductase subunit A1 [K03945]
* 102500068: NADH dehydrogenase (ubiquinone) 1 alpha subcomplex subunit 1 [K03945]
* 102500778: NADH dehydrogenase (ubiquinone) 1 alpha subcomplex subunit 1 [K03945]
* 102502899: NADH dehydrogenase (ubiquinone) 1 alpha subcomplex subunit 1 [K03945]
* 106733410: NADH dehydrogenase (ubiquinone) 1 alpha subcomplex subunit 1 [K03945]
* NDUFA2 (102467657): NADH:ubiquinone oxidoreductase subunit A2 [K03946]
* NDUFA3 (102489027): NADH:ubiquinone oxidoreductase subunit A3 [K03947]
* COXFA4L2 (102469196): NDUFA4, mitochondrial complex associated like 2 [K03948]
* 102495692: NADH dehydrogenase (ubiquinone) 1 alpha subcomplex subunit 4 [K03948]
* 102497601: NADH dehydrogenase (ubiquinone) 1 alpha subcomplex subunit 4 [K03948]
* 102500765: NADH dehydrogenase (ubiquinone) 1 alpha subcomplex subunit 4 [K03948]
* NDUFA5 (102485724): NADH:ubiquinone oxidoreductase subunit A5 [K03949]
* 102489675: NADH dehydrogenase (ubiquinone) 1 alpha subcomplex subunit 5 [K03949]
* NDUFA6 (102491292): NADH:ubiquinone oxidoreductase subunit A6 [K03950]
* NDUFA7 (102496337): NADH:ubiquinone oxidoreductase subunit A7 [K03951]
* NDUFA8 (102501108): NADH:ubiquinone oxidoreductase subunit A8 [K03952]
* NDUFA9 (102476105): NADH:ubiquinone oxidoreductase subunit A9 [K03953]
* NDUFA10 (102472852): NADH:ubiquinone oxidoreductase subunit A10 [K03954]
* NDUFAB1 (102497376): NADH:ubiquinone oxidoreductase subunit AB1 [K03955]
* NDUFA11 (102496735): NADH:ubiquinone oxidoreductase subunit A11 [K03956]
* NDUFB1 (102472441): NADH:ubiquinone oxidoreductase subunit B1 [K03957]
* NDUFB2 (102476975): NADH:ubiquinone oxidoreductase subunit B2 [K03958]
* NDUFB3 (102493668): NADH:ubiquinone oxidoreductase subunit B3 [K03959]
* NDUFB4 (102497913): NADH:ubiquinone oxidoreductase subunit B4 [K03960]
* NDUFB5 (102485276): NADH:ubiquinone oxidoreductase subunit B5 [K03961]
* NDUFB6 (102474170): NADH:ubiquinone oxidoreductase subunit B6 [K03962]
* NDUFB7 (102499839): NADH:ubiquinone oxidoreductase subunit B7 [K03963]
* NDUFB8 (102488307): NADH:ubiquinone oxidoreductase subunit B8 [K03964]
* NDUFB9 (102477686): NADH:ubiquinone oxidoreductase subunit B9 [K03965]
* NDUFB10 (102485695): NADH:ubiquinone oxidoreductase subunit B10 [K03966]
* NDUFC1 (102469657): NADH:ubiquinone oxidoreductase subunit C1 [K03967]
* NDUFC2 (102489181): NADH:ubiquinone oxidoreductase subunit C2 [K03968]
* DRD1 (102488595): dopamine receptor D1 [K04144]
* DRD2 (102497400): dopamine receptor D2 [K04145]
* GPR37 (102493370): prosaposin receptor [K04243]
* ADORA2A (102489555): adenosine A2a receptor [K04266]
* PRKACA (102478525): protein kinase cAMP-activated catalytic subunit alpha [K04345; EC 2.7.11.11]
* PRKACB (102502506): protein kinase cAMP-activated catalytic subunit beta [K04345; EC 2.7.11.11]
* ATF4 (102478154): activating transcription factor 4 [K04374]
* MAPT (102487338): microtubule associated protein tau [K04380]
* CASP9 (102470940): caspase 9 [K04399; EC 3.4.22.62]
* MAP3K5 (102495244): mitogen-activated protein kinase kinase kinase 5 [K04426; EC 2.7.11.25]
* MAPK8 (102472233): mitogen-activated protein kinase 8 [K04440; EC 2.7.11.24]
* MAPK10 (102475730): mitogen-activated protein kinase 10 [K04440; EC 2.7.11.24]
* MAPK9 (102497095): mitogen-activated protein kinase 9 [K04440; EC 2.7.11.24]
* TP53 (102503238): tumor protein p53 [K04451]
* DDIT3 (102500216): DNA damage inducible transcript 3 [K04452]
* CAMK2B (102472689): calcium/calmodulin dependent protein kinase II beta [K04515; EC 2.7.11.17]
* CAMK2D (102482912): calcium/calmodulin dependent protein kinase II delta [K04515; EC 2.7.11.17]
* CAMK2A (102494625): calcium/calmodulin dependent protein kinase II alpha [K04515; EC 2.7.11.17]
* CAMK2G (102503259): calcium/calmodulin dependent protein kinase II gamma [K04515; EC 2.7.11.17]
* SNCA (102480342): synuclein alpha [K04528]
* 102470302: ubiquitin-conjugating enzyme E2 L3 [K04552; EC 2.3.2.23]
* 102471458: ubiquitin-conjugating enzyme E2 L3 [K04552; EC 2.3.2.23]
* 102475704: ubiquitin-conjugating enzyme E2 L3-like [K04552; EC 2.3.2.23]
* 102484785: ubiquitin-conjugating enzyme E2 L3-like [K04552; EC 2.3.2.23]
* 102490581: ubiquitin-conjugating enzyme E2 L3-like [K04552; EC 2.3.2.23]
* UBE2L3 (102494415): ubiquitin conjugating enzyme E2 L3 [K04552; EC 2.3.2.23]
* 102498130: ubiquitin-conjugating enzyme E2 L3 [K04552; EC 2.3.2.23]
* 106736373: ubiquitin-conjugating enzyme E2 L3-like [K04552; EC 2.3.2.23]
* UBE2L6 (102487625): ubiquitin conjugating enzyme E2 L6 [K04553; EC 2.3.2.23]
* UBE2J2 (102501640): ubiquitin conjugating enzyme E2 J2 [K04554; EC 2.3.2.23]
* UBE2G2 (102489253): ubiquitin conjugating enzyme E2 G2 [K04555; EC 2.3.2.23]
* PRKN (102469732): parkin RBR E3 ubiquitin protein ligase [K04556; EC 2.3.2.31]
* SEPTIN5 (102486861): septin 5 [K04557]
* SNCAIP (102484055): synphilin-1 [K04558]
* SOD1 (102500056): superoxide dismutase 1 [K04565; EC 1.15.1.1]
* BCL2L1 (102486626): BCL2 like 1 [K04570]
* GNAI2 (102475420): G protein subunit alpha i2 [K04630]
* GNAI3 (102476737): G protein subunit alpha i3 [K04630]
* GNAI1 (102479323): G protein subunit alpha i1 [K04630]
* GNAS (102489563): guanine nucleotide-binding protein G(s) subunit alpha isoforms XLas [K04632]
* 102501321: guanine nucleotide-binding protein G(s) subunit alpha [K04632]
* GNAL (102478287): G protein subunit alpha L [K04633]
* ITPR1 (102473622): inositol 1,4,5-trisphosphate receptor type 1 [K04958]
* ITPR2 (102482868): inositol 1,4,5-trisphosphate receptor type 2 [K04959]
* ITPR3 (102475587): inositol 1,4,5-trisphosphate receptor type 3 [K04960]
* 102495495: ryanodine receptor 3 [K04963]
* SLC6A3 (102500212): solute carrier family 6 member 3 [K05036]
* UCHL1 (102478017): ubiquitin C-terminal hydrolase L1 [K05611; EC 3.4.19.12]
* NFE2L2 (102475793): nuclear factor erythroid 2-related factor 2 [K05638]
* 106735193: nuclear factor erythroid 2-related factor 2 [K05638]
* PARK7 (102470939): Parkinsonism associated deglycase [K05687; EC 3.5.1.124]
* 102474007: protein deglycase DJ-1-like [K05687; EC 3.5.1.124]
* PINK1 (102494988): PTEN induced putative kinase 1 [K05688; EC 2.7.11.1]
* VDAC1 (102485453): voltage dependent anion channel 1 [K05862]
* 102469729: ADP\/ATP translocase 2-like [K05863]
* SLC25A5 (102470597): solute carrier family 25 member 5 [K05863]
* SLC25A6 (102475617): solute carrier family 25 member 6 [K05863]
* 102480098: ADP\/ATP translocase 2-like [K05863]
* SLC25A31 (102488121): solute carrier family 25 member 31 [K05863]
* SLC25A4 (102493892): solute carrier family 25 member 4 [K05863]
* MFN2 (102474328): mitofusin 2 [K06030; EC 3.6.5.-]
* ADRM1 (102501168): 26S proteasome regulatory subunit N13 [K06691]
* PSMD9 (102486436): 26S proteasome regulatory subunit N4 [K06693]
* 102470651: tubulin alpha-8 chain [K07374]
* TUBAL3 (102480185): tubulin alpha like 3 [K07374]
* TUBA8 (102481330): tubulin alpha 8 [K07374]
* 102492330: tubulin alpha-3 chain [K07374]
* TUBA1C (102494910): tubulin alpha-1C chain [K07374]
* TUBA4A (102496008): tubulin alpha-4A chain [K07374]
* 102496850: tubulin alpha-1A chain [K07374]
* TUBA3E (102501396): tubulin alpha 3e [K07374]
* TUBA3D (102503378): tubulin alpha 3d [K07374]
* 106733869: tubulin alpha chain [K07374]
* 102471515: tubulin beta-2A chain-like [K07375]
* TUBB2B (102471932): tubulin beta-2 chain [K07375]
* TUBB4B (102477413): tubulin beta 4B class IVb [K07375]
* TUBB6 (102480234): tubulin beta 6 class V [K07375]
* TUBB (102484851): tubulin beta class I [K07375]
* TUBB1 (102488733): tubulin beta 1 class VI [K07375]
* TUBB4A (102488849): tubulin beta 4A class IVa [K07375]
* TUBB3 (102500179): tubulin beta 3 class III [K07375]
* 102503050: tubulin beta-2A chain-like [K07375]
* ADCY5 (102490639): adenylate cyclase 5 [K08045; EC 4.6.1.1]
* SLC18A1 (102492742): solute carrier family 18 member A1 [K08155]
* SLC18A2 (102494965): solute carrier family 18 member A2 [K08155]
* HTRA2 (102501824): HtrA serine peptidase 2 [K08669; EC 3.4.21.108]
* 102468854: cytochrome c [K08738]
* 102479545: cytochrome c [K08738]
* 102492983: cytochrome c [K08738]
* 102496191: cytochrome c [K08738]
* 102503296: cytochrome c [K08738]
* 102503343: cytochrome c [K08738]
* 106733204: cytochrome c [K08738]
* 106734104: cytochrome c [K08738]
* 106734874: cytochrome c [K08738]
* 106735223: cytochrome c [K08738]
* 106735631: cytochrome c [K08738]
* 106735729: cytochrome c [K08738]
* 106735920: cytochrome c [K08738]
* UBB (102484915): ubiquitin B [K08770]
* UBC (102500809): ubiquitin C [K08770]
* LRRK2 (102479879): leucine rich repeat kinase 2 [K08844; EC 2.7.11.1]
* ERN1 (102491971): endoplasmic reticulum to nucleus signaling 1 [K08852; EC 2.7.11.1, 3.1.26.-]
* EIF2AK3 (102468736): eukaryotic translation initiation factor 2 alpha kinase 3 [K08860; EC 2.7.11.1]
* XBP1 (102502358): X-box binding protein 1 [K09027]
* ATF6 (102484816): activating transcription factor 6 [K09054]
* TRAP1 (102485216): TNF receptor-associated protein 1 [K09488]
* HSPA5 (102498137): heat shock protein family A (Hsp70) member 5 [K09490; EC 5.6.1.10]
* PPIF (102479053): peptidylprolyl isomerase F [K09565; EC 5.2.1.8]
* 102490036: peptidyl-prolyl cis-trans isomerase F, mitochondrial-like [K09565; EC 5.2.1.8]
* KIF5C (102483958): kinesin family member 5C [K10396; EC 5.6.1.3]
* KIF5B (102486244): kinesin family member 5B [K10396; EC 5.6.1.3]
* KIF5A (102498389): kinesin family member 5A [K10396; EC 5.6.1.3]
* KLC3 (102481464): kinesin light chain 3 [K10407]
* KLC1 (102484127): kinesin light chain 1 [K10407]
* KLC4 (102486002): kinesin light chain 4 [K10407]
* KLC2 (102499374): kinesin light chain 2 [K10407]
* KEAP1 (102490837): kelch like ECH associated protein 1 [K10456]
* UBE2G1 (102500980): ubiquitin conjugating enzyme E2 G1 [K10575; EC 2.3.2.23]
* UBE2J1 (102491889): ubiquitin conjugating enzyme E2 J1 [K10578; EC 2.3.2.23]
* UBA7 (102483813): ubiquitin like modifier activating enzyme 7 [K10698; EC 6.2.1.45]
* 102476534: 26S proteasome complex subunit DSS1 [K10881]
* SEM1 (102484376): 26S proteasome complex subunit DSS1-like [K10881]
* NDUFB11 (102473907): NADH:ubiquinone oxidoreductase subunit B11 [K11351]
* NDUFA12 (102489119): NADH:ubiquinone oxidoreductase subunit A12 [K11352]
* NDUFA13 (102468838): NADH:ubiquinone oxidoreductase subunit A13 [K11353]
* SLC39A3 (102478648): solute carrier family 39 member 3 [K14709]
* 102478822: zinc transporter ZIP2-like [K14709]
* SLC39A2 (102484977): solute carrier family 39 member 2 [K14709]
* 102486267: zinc transporter ZIP2-like [K14709]
* SLC39A1 (102495658): solute carrier family 39 member 1 [K14709]
* SLC39A4 (102494454): solute carrier family 39 member 4 [K14710]
* SLC39A5 (102474941): solute carrier family 39 member 5 [K14711]
* SLC39A6 (102483083): solute carrier family 39 member 6 [K14712]
* SLC39A7 (102494566): solute carrier family 39 member 7 [K14713]
* SLC39A8 (102502956): solute carrier family 39 member 8 [K14714]
* SLC39A9 (102498119): solute carrier family 39 member 9 [K14715]
* SLC39A10 (102500038): solute carrier family 39 member 10 [K14716]
* SLC39A11 (102482907): solute carrier family 39 member 11 [K14717]
* SLC39A12 (102474748): solute carrier family 39 member 12 [K14718]
* SLC39A13 (102476672): solute carrier family 39 member 13 [K14719]
* SLC39A14 (102503139): solute carrier family 39 member 14 [K14720]
* VDAC2 (102476815): voltage dependent anion channel 2 [K15040]
* VDAC3 (102503299): voltage dependent anion channel 3 [K15041]
* MCU (102468332): mitochondrial calcium uniporter [K20858]
* DUSP1 (102481474): dual specificity phosphatase 1 [K21278; EC 3.1.3.16, 3.1.3.48]
* MFN1 (102484142): mitofusin 1 [K21356; EC 3.6.5.-]
* SLC11A2 (102472123): solute carrier family 11 member 2 [K21398]
